Organism: Thauera aminoaromatica. Proteins placed by automatic annotation (unreviewed entries).

Sub-pathway: pyridoxal 5'-phosphate from pyridoxine 5'-phosphate
Step 1 of 1: pyridoxal 5'-phosphate synthase (EC 1.4.3.5). Genes: pdxH (Tmz1t_3586, C4KDL3)
  pyridoxine 5'-phosphate + O2 = pyridoxal 5'-phosphate + H2O2 [RHEA:15149]
  pyridoxamine 5'-phosphate + O2 + H2O = pyridoxal 5'-phosphate + H2O2 + NH4(+) [RHEA:15817]

Pathway: pyridoxal 5'-phosphate salvage (cofactor metabolism) in Thauera aminoaromatica.
